Path2Models BMID000000141759: Porphyrin and chlorophyll metabolism
Organism: Dictyostelium discoideum AX4
15 reactions and 14 genes.
The model assigns no subsystems; reactions are grouped by the KEGG pathway of their KEGG reaction, so a group may be only a fragment of its pathway. Arrows are two-way because the pipeline did not curate directions.

reaction | equation | compartment | EC | gene rule | PMID
MNXR59369_i: Cytochrome c apocytochrome-c-lyase | holocytochrome c <=> heme b + Apocytochrome c | intracellular | 4.4.1.17 | cchl [DDB_G0275895] | -
MNXR55622_i: protoheme IX farnesyltransferase | H2O + heme b + Farnesyl diphosphate <=> diphosphate(3-) + ferroheme o | intracellular | 2.5.1.- | cox10 [DDB_G0288169] | -
MNXR2936_i: R07412 | ferroheme o <=> heme a | intracellular | - | coxA [DDB_G0281549] | -
MNXR48752_i: L-glutamate:tRNA(Glu) ligase (AMP-forming) | ATP + L-glutamate + tRNA(Glu) <=> diphosphate(3-) + AMP + L-glutamyl-tRNA(Glu) | intracellular | 6.1.1.17, 6.1.1.24 | mgluS [DDB_G0271906] or gluS [DDB_G0287467] | -
MNXR55401_i: protoheme ferro-lyase (protoporphyrin-forming) | 2 H(+) + heme b <=> Fe(2+) + Protoporphyrin | intracellular | 4.99.1.1 | hemH [DDB_G0288891] | -
MNXR56673_i: protoporphyrinogen-IX:oxygen oxidoreductase | 3 hydrogen peroxide + Protoporphyrin <=> protoporphyrinogen(2-) + 3 dioxygen | intracellular | 1.3.3.4 | hemG [DDB_G0292040] | -
MNXR1272_i: Coproporphyrinogen:oxygen oxidoreductase(decarboxylating) | 2 H(+) + dioxygen + coproporphyrinogen III(4-) <=> 2 CO(2) + 2 H2O + protoporphyrinogen(2-) | intracellular | 1.3.3.3 | hemF [DDB_G0288893] or DDB_G0280411 | -
MNXR1273_i: coproporphyrinogen-III:S-adenosyl-L-methionine oxidoreductase(decarboxylating) | 2 CO(2) + 2 5'-deoxyadenosine + protoporphyrinogen(2-) + 2 L-methionine zwitterion <=> 2 S-adenosyl-L-methionine + coproporphyrinogen III(4-) | intracellular | 1.3.99.22 | DDB_G0280411 or hemF [DDB_G0288893] | -
MNXR5288_i: Uroporphyrinogen-III carboxy-lyase | 4 H(+) + uroporphyrinogen III(8-) <=> 4 CO(2) + coproporphyrinogen III(4-) | intracellular | 4.1.1.37 | hemE [DDB_G0292294] | -
MNXR5289_i: Uroporphyrinogen I carboxy-lyase | 4 H(+) + uroporphyrinogen I <=> 4 CO(2) + coproporphyrinogen I | intracellular | 4.1.1.37 | hemE [DDB_G0292294] | -
MNXR61165_i: protoporphyrinogen IX:menaquinone oxidoreductase | Protoporphyrin + 3 Menaquinol <=> protoporphyrinogen(2-) + 3 Menaquinone | intracellular | 1.3.5.3 | hemG [DDB_G0292040] | -
MNXR2980_i: porphobilinogen:(4-[2-carboxyethyl]-3-[carboxymethyl]pyrrol-2-yl)methyltransferase (hydrolysing) | H2O + 4 porphobilinogen(1-) <=> 4 NH4(+) + preuroporphyrinogen(8-) | intracellular | 2.5.1.61, 4.2.1.24, 4.3.1.8 | hemC [DDB_G0284697] | -
MNXR4380_i: 5-aminolevulinate hydro-lyase (adding 5-aminolevulinate and cyclizing; porphobilinogen-forming) | H(+) + 2 H2O + porphobilinogen(1-) <=> 2 5-aminolevulinate | intracellular | 4.2.1.24 | hemB [DDB_G0269444] | -
MNXR55175_i: ATP:cob(I)yrinic acid-a,c-diamide Cobeta-adenosyltransferase | H(+) + ATP + Cob(I)yrinate a,c diamide <=> adenosylcob(III)yrinate a,c-diamide + triphosphate(4-) | intracellular | 2.5.1.17 | DDB_G0279905 or DDB_G0281875 | -
MNXR1053_i: ATP:cobinamide Cobeta-adenosyltransferase | H(+) + cob(I)inamide + ATP <=> triphosphate(4-) + adenosylcobinamide | intracellular | 2.5.1.17 | DDB_G0279905 or DDB_G0281875 | -